Alanine metabolism

Organism: Bos taurus
Source: Reactome R-BTA-8964540; GO: obsolete L-alanine metabolic process (GO:0042851)

Inferred computationally, by protein orthology, from the curated human pathway; names of forms and residue numbers follow that pathway's proteins.

PMID: 1094924, 371355

Part of: Amino acid and derivative metabolism

Steps (the source gives no order; links and order are inferred where one step's product is used by another):

Step 1. PXLP-K341-GPT2 transaminates L-Ala to form PYR
Reaction: L-Ala + 2OG -> PYR + L-Glu
Takes place in: mitochondrial matrix
Enzyme or catalyst: PXLP-K341-GPT2 dimer, L-alanine:2-oxoglutarate transaminase activity (EC 2.6.1.2)
Where:
  L-Ala = L-alanine zwitterion
  2OG = 2-oxoglutarate(2-)
  PYR = pyruvate
  L-Glu = L-glutamate(1-)
  PXLP-K341-GPT2 dimer = complex of 2 PXLP-K341-GPT2-1
  PXLP-K341-GPT2-1: with N6-pyridoxal phosphate-L-lysine at 341
PMID: 11863375, 19360321
Followed by: step 2

Step 2. PXLP-K341-GPT2 transaminates PYR to form L-Ala
Reaction: PYR + L-Glu -> L-Ala + 2OG
Takes place in: mitochondrial matrix
Enzyme or catalyst: PXLP-K341-GPT2 dimer, L-alanine:2-oxoglutarate transaminase activity (EC 2.6.1.2)
PMID: 11863375, 19360321
Followed by: step 1

Step 3. PXLP-K314-GPT transaminates L-Ala to form PYR
Reaction: 2OG + L-Ala -> L-Glu + PYR
Takes place in: cytosol
Enzyme or catalyst: PXLP-K314-GPT dimer, L-alanine:2-oxoglutarate transaminase activity (EC 2.6.1.2)
Where:
  PXLP-K314-GPT dimer = complex of 2 PXLP-K314-GPT
  PXLP-K314-GPT: with N6-pyridoxal phosphate-L-lysine at 314
PMID: 11863375, 1931970, 9119391
Followed by: step 4
Leads on, in another pathway, to: LDH tetramer reduces PYR to LACT (in Pyruvate metabolism); VDAC1 transports PYR from cytosol to mitochondrial intermembrane space (in Pyruvate metabolism)

Step 4. PXLP-K314-GPT transaminates PYR to form L-Ala
Reaction: L-Glu + PYR -> 2OG + L-Ala
Takes place in: cytosol
Enzyme or catalyst: PXLP-K314-GPT dimer, L-alanine:2-oxoglutarate transaminase activity (EC 2.6.1.2)
PMID: 11863375, 1931970, 9119391
Followed by: step 3

Genes (2): GPT, GPT2